Organism: Allium sativum
Source: MapMan bin assignment (PLAZA 5.0)

Genes assigned to this bin (5):
Asa7G02489, Asa8G04124, Asa4G01463, Asa7G02685, Asa4G06010

MapMan bin: Protein homeostasis > protein quality control > Hsp90 chaperone system > Hsp90-co-chaperone (P23)
Identifier: 19.1.6.2
Parent bin: Protein homeostasis > protein quality control > Hsp90 chaperone system
